Pyrimidine biosynthesis in Arthrobacter alpinus A3

Genome GCF_000755585.2 (Actinomycetota); 9 of 10 orthologous groups present.

- PyrB, Asparta (COG0540; Hte carbamoyltransferase, catalytic subunit): MB46_RS08495 (WP_044575413.1, 349 aa)
- AllB, Dihydroorotase (COG0044; EC 3.5.2.3): MB46_RS08490 (WP_044575410.1, 442 aa), MB46_RS14850 (WP_044579230.1, 463 aa)
- PyrD, Dihydroorotate dehydrogenase (COG0167; EC 1.3.5.2): MB46_RS04685 (WP_044572008.1, 355 aa)
- PyrE, Orotate phosphoribosyltransferase (COG0461; EC 2.4.2.10): MB46_RS14965 (WP_044579275.1, 188 aa)
- PyrF, Orotidine-5'-phosphate decarboxylase (COG0284; EC 4.1.1.23): MB46_RS08470 (WP_044575398.1, 288 aa)
- Adk, Adenylate kinase (COG0563; EC 2.7.4.3): MB46_RS13335 (WP_204247157.1, 186 aa), MB46_RS13895 (WP_044576228.1, 196 aa)
- PyrH, Uridylate kinase (COG0528; EC 2.7.4.22): MB46_RS03500 (WP_044570639.1, 251 aa)
- Ndk, Nucleoside diphosphate kinase (COG0105; EC 2.7.4.6): MB46_RS08985 (WP_044573633.1, 138 aa)
- PyrG, CTP synthase (UTP-ammonia lyase) (COG0504; EC 6.3.4.2): MB46_RS04270 (WP_044571880.1, 568 aa)
Not found in this genome: PyrC (COG0418)
